Organism: Arabidopsis thaliana
Source: MapMan bin assignment (PLAZA 5.0)

EC_1 oxidoreductases (391):
2A6, AER, AKR4C10, AKR4C11, AKR4C8, ALDH22A1, ALDH3F1, ALDH3H1, ALDH3I1, AOR, AT1G01800, AT1G01980, AT1G03400, AT1G04350, AT1G04380, AT1G06620, AT1G06640, AT1G06645, AT1G06650, AT1G07440, AT1G07450, AT1G09400, AT1G10810, AT1G11770, AT1G17010,
AT1G17990, AT1G18020, AT1G18270, AT1G19540, AT1G26320, AT1G26380, AT1G26390, AT1G26400, AT1G26410, AT1G26420, AT1G28030, AT1G30700, AT1G30710, AT1G30720, AT1G30730, AT1G30740, AT1G30760, AT1G34575, AT1G35190, AT1G49390, AT1G52800, AT1G52820, AT1G59950, AT1G59960, AT1G60680,
AT1G60690, AT1G60730, AT1G60750, AT1G66540, AT1G71170, AT1G71180, AT1G73340, AT1G75280, AT1G75290, AT1G75300, AT1G78550, AT2G12190, AT2G29150, AT2G29260, AT2G29290, AT2G29300, AT2G29310, AT2G29320, AT2G29340, AT2G29360, AT2G29370, AT2G30670, AT2G33630, AT2G34810, AT2G38240,
AT2G42490, AT2G44800, AT3G03080, AT3G11180, AT3G19000, AT3G19010, AT3G32047, AT3G46480, AT3G46490, AT3G46500, AT3G47190, AT3G49630, AT3G50210, AT3G56460, AT3G59710, AT3G59845, AT3G60290, AT3G61010, AT3G61400, AT4G16330, AT4G16765, AT4G20800, AT4G20820, AT4G20830, AT4G20840,
AT4G20860, AT4G21580, AT4G22870, AT4G23340, AT4G25300, AT4G25310, AT4G29120, AT4G34540, AT4G39230, AT4G39830, AT5G01050, AT5G01670, AT5G05600, AT5G06060, AT5G12270, AT5G14590, AT5G16010, AT5G16960, AT5G16980, AT5G16990, AT5G17000, AT5G20080, AT5G20400, AT5G20550, AT5G21100,
AT5G21105, AT5G34780, AT5G36130, AT5G37940, AT5G37980, AT5G38000, AT5G43440, AT5G43450, AT5G44360, AT5G44380, AT5G44390, AT5G44400, AT5G44410, AT5G44440, AT5G51030, AT5G51310, AT5G54000, AT5G58660, AT5G59530, AT5G59540, AT5G61510, AT5G61830, AT5G62420, ATB2, CAD1,
CAD2, CAD3, CAD6, CAD9, ChlAKR, cICDH, CYP702A1, CYP702A2, CYP702A3, CYP702A5, CYP702A6, CYP702A8, CYP704A1, CYP704A2, CYP705A1, CYP705A12, CYP705A13, CYP705A15, CYP705A18, CYP705A19, CYP705A2, CYP705A20, CYP705A21, CYP705A22, CYP705A23,
CYP705A24, CYP705A25, CYP705A27, CYP705A28, CYP705A3, CYP705A30, CYP705A32, CYP705A33, CYP705A4, CYP705A5, CYP705A6, CYP705A8, CYP705A9, CYP706A1, CYP706A2, CYP706A3, CYP706A4, CYP706A5, CYP706A6, CYP706A7, CYP708A1, CYP708A2, CYP708A3, CYP709B1, CYP709B2,
CYP709B3, CYP712A1, CYP712A2, CYP715A1, CYP716A1, CYP718, CYP71A12, CYP71A13, CYP71A14, CYP71A15, CYP71A16, CYP71A18, CYP71A19, CYP71A20, CYP71A21, CYP71A22, CYP71A23, CYP71A24, CYP71A25, CYP71A26, CYP71A27, CYP71B10, CYP71B11, CYP71B12, CYP71B13,
CYP71B14, CYP71B16, CYP71B17, CYP71B19, CYP71B2, CYP71B20, CYP71B21, CYP71B22, CYP71B23, CYP71B24, CYP71B25, CYP71B26, CYP71B28, CYP71B29, CYP71B3, CYP71B30P, CYP71B31, CYP71B32, CYP71B34, CYP71B35, CYP71B36, CYP71B37, CYP71B38, CYP71B4, CYP71B5,
CYP71B6, CYP71B7, CYP71B8, CYP71B9, CYP721A1, CYP722A1, CYP724A1, CYP72A10, CYP72A11, CYP72A13, CYP72A14, CYP72A15, CYP72A7, CYP72A8, CYP72A9, CYP735A1, CYP735A2, CYP76C1, CYP76C2, CYP76C3, CYP76C4, CYP76C5, CYP76C6, CYP76C7, CYP76G1,
CYP77B1, CYP78A10, CYP78A5, CYP78A6, CYP78A7, CYP78A8, CYP78A9, CYP79A4P, CYP79C1, CYP79C2, CYP81D1, CYP81D11, CYP81D2, CYP81D3, CYP81D4, CYP81D5, CYP81D6, CYP81D7, CYP81D8, CYP81G1, CYP81H1, CYP81K1, CYP81K2, CYP82C2, CYP82C3,
CYP82C4, CYP82F1, CYP82G1, CYP86C1, CYP86C2, CYP86C3, CYP86C4, CYP87A2, CYP89A2, CYP89A3, CYP89A5, CYP89A6, CYP89A7, CYP94D1, CYP94D2, CYP96A1, CYP96A10, CYP96A11, CYP96A12, CYP96A13, CYP96A2, CYP96A3, CYP96A4, CYP96A5, CYP96A8,
CYP96A9, DIN11, DWF4, ELI3-1, ELI3-2, FDH, FLDH, GA2OX7, GA2OX8, GPDHp, HAOX1, HAOX2, HEMG2, ICDH, IDH-IV, JRG21, KUOX1, LAC1, LAC11, LAC12, LAC13, LAC14, LAC3, LAC5, LAC6,
LAC7, LAC8, LOX1, LOX5, LPR1, MEE23, NQR, OPR1, OPR2, PAD3, PPOX, PRR1, PRR2, RFNR1, RFNR2, SAG13, SDR1, SDR2, SKS1, sks10, sks11, sks12, sks13, sks14, sks15,
sks16, sks17, sks18, SKS2, sks3, sks4, sks5, SKS6, sks7, sks8, sks9, SKU5, SRG1, SRX, TRI, TT10

EC_2 transferases (379):
AACT1, AP4.3A, ARCK1, AT1G01390, AT1G03390, AT1G04210, AT1G05675, AT1G05700, AT1G06000, AT1G07550, AT1G07560, AT1G10400, AT1G12230, AT1G15125, AT1G17410, AT1G21245, AT1G22660, AT1G24420, AT1G24430, AT1G26970, AT1G27480, AT1G27620, AT1G28390, AT1G31490, AT1G32910,
AT1G33030, AT1G36005, AT1G48430, AT1G49100, AT1G50580, AT1G51620, AT1G51790, AT1G51805, AT1G51810, AT1G51820, AT1G51830, AT1G51850, AT1G51860, AT1G51870, AT1G51890, AT1G51910, AT1G51990, AT1G54820, AT1G61050, AT1G61440, AT1G61460, AT1G62900, AT1G63140, AT1G64910, AT1G64920,
AT1G65190, AT1G65250, AT1G66460, AT1G66690, AT1G66720, AT1G66910, AT1G66920, AT1G66930, AT1G67000, AT1G67470, AT1G67520, AT1G68040, AT1G70740, AT1G77520, AT1G77530, AT1G78990, AT2G03750, AT2G03770, AT2G04300, AT2G05060, AT2G14060, AT2G14440, AT2G14510, AT2G16790, AT2G16890,
AT2G18530, AT2G18560, AT2G18570, AT2G19210, AT2G19230, AT2G22590, AT2G22930, AT2G23210, AT2G27570, AT2G28080, AT2G28960, AT2G28970, AT2G28990, AT2G29000, AT2G29710, AT2G30150, AT2G34290, AT2G35390, AT2G36580, AT2G36770, AT2G36780, AT2G36970, AT2G38150, AT2G38152, AT2G39980,
AT2G40500, AT2G40560, AT2G40580, AT2G40980, AT2G41910, AT2G41920, AT2G41930, AT2G42550, AT2G42640, AT2G43930, AT2G44530, AT3G02100, AT3G07670, AT3G09010, AT3G09020, AT3G17770, AT3G21450, AT3G21950, AT3G22250, AT3G26040, AT3G29630, AT3G29635, AT3G29680, AT3G29720, AT3G30280,
AT3G44610, AT3G44840, AT3G44870, AT3G45070, AT3G45080, AT3G45670, AT3G45790, AT3G45920, AT3G46140, AT3G46160, AT3G46340, AT3G46355, AT3G46370, AT3G46400, AT3G46410, AT3G46420, AT3G46650, AT3G46680, AT3G46690, AT3G46700, AT3G46720, AT3G50270, AT3G50280, AT3G50290, AT3G50300,
AT3G51210, AT3G51990, AT3G52530, AT3G52990, AT3G55700, AT3G55710, AT3G56330, AT3G57700, AT3G57710, AT3G57720, AT3G57730, AT3G57740, AT3G57750, AT3G57770, AT3G58760, AT4G00960, AT4G01595, AT4G03175, AT4G04632, AT4G09500, AT4G11900, AT4G14090, AT4G15390, AT4G19900, AT4G20450,
AT4G26280, AT4G26460, AT4G27560, AT4G27570, AT4G29250, AT4G29450, AT4G29990, AT4G35150, AT4G35160, AT4G36470, AT4G36770, AT5G01250, AT5G02890, AT5G04380, AT5G05880, AT5G05890, AT5G05900, AT5G07140, AT5G08415, AT5G11400, AT5G11410, AT5G12090, AT5G12890, AT5G14860, AT5G16410,
AT5G16900, AT5G17540, AT5G18200, AT5G18525, AT5G23170, AT5G23600, AT5G23970, AT5G25440, AT5G27510, AT5G27790, AT5G37170, AT5G37950, AT5G37970, AT5G37990, AT5G38010, AT5G38020, AT5G38040, AT5G38100, AT5G38240, AT5G38250, AT5G38260, AT5G38780, AT5G39080, AT5G39090, AT5G39390,
AT5G41680, AT5G42830, AT5G43690, AT5G47950, AT5G47980, AT5G49690, AT5G53810, AT5G53990, AT5G54010, AT5G57565, AT5G57840, AT5G58520, AT5G59650, AT5G59660, AT5G59670, AT5G59680, AT5G60080, AT5G60090, AT5G65550, AT5G65860, AT5G66430, AT5G67150, AT5MAT, ATTPS6, BIA1,
CES101, CHAT, CRK20, CRK23, CRN, CS26, CYSC1, CYSD1, CYSD2, DES1, DOGT1, emb1067, EXGT-A3, FAMT, FRK1, GT72B1, IAGLU, IGMT1, IGMT2, IGMT3, IGMT4, IGMT5, IOS1, IPT2, IPT9,
MEE39, MRLK, NAMT1, OASA2, PERK15, PMAT1, PMAT2, PRS2, PXMT1, RHS16, RHS6, RK2, RK3, RLK1, SDG21, SNC4, SOT7, SPDS1, SRF1, ST2A, ST2B, ST4A, ST4B, ST4C, SUB,
SUVH4, SUVH5, SUVH6, SUVH7, TCH4, TPS10, TPS11, TPS5, TPS7, TPS8, TPS9, UF3GT, UGT71C1, UGT71C2, UGT71C3, UGT71C4, UGT71C5, UGT71D1, UGT72B3, UGT73C1, UGT73C2, UGT73C6, UGT73C7, UGT73D1, UGT74D1,
UGT74E2, UGT75B1, UGT75B2, UGT76B1, UGT76C1, UGT76C2, UGT76D1, UGT76E1, UGT76E11, UGT76E12, UGT76E2, UGT84A1, UGT84A2, UGT84A3, UGT84A4, UGT84B1, UGT84B2, UGT85A1, UGT85A2, UGT85A3, UGT85A4, UGT85A5, UGT85A7, UGT87A2, UGT88A1,
XTH1, XTH10, XTH11, XTH12, XTH13, XTH14, XTH15, XTH16, XTH17, XTH18, XTH19, XTH2, XTH20, XTH21, XTH24, XTH25, XTH26, XTH28, XTH29, XTH3, XTH30, XTH33, XTH4, XTH5, XTH6,
XTH7, XTH8, XTH9, XTR6

EC_3 hydrolases (213):
AT3G07850 AT5G42720 AT2G05790 ChiC ENDO3 BETAG4 AT1G56710 BFN1 AT4G32380 AT1G44820 AT3G60340 BGLU1 AT2G43880 BGAL16 AT3G15720 FHIT APY1 AT3G42950 BGLU41 BGLU31 AT5G18220 AT3G23770 BGLU3 AT4G23820 BGLU43
AT3G61490 AT4G19820 AT5G20560 ATA27 AT1G02460 BGLU11 AT5G04885 AT4G19740 AT5G17140 AT4G32375 AT4G35670 AT5G66150 AT4G01890 AT2G19440 AT4G23500 HIT3 AT3G55780 AT5G47350 AT5G58090 AT4G33440 AT4G19770 AT2G23900 BGLU12 AT4G19720 CCP1
BGLU9 AT3G07830 BGLU14 HGL1 AT1G44180 RIBA2 BG3 ENDO5 BGLU17 AT3G47010 AT1G06260 AT5G27530 AT5G20390 AT3G07820 BGLU16 AT3G47000 AT5G61540 AT5G49215 AT3G24360 AT5G48140 BGL2 AT1G20380 BGLU42 AT1G09010 AT4G16260
SFGH AGAL1 AT3G62110 BG1 BGLU40 BGLU10 AT3G16850 AT2G22160 AT4G00590 AT3G04010 APY2 DIN2 AT3G46570 BGLU4 AT4G17470 AT4G19800 AT4G17480 ENDO4 BGLU33 AT5G56590 AT1G48100 NUDX19 AARE FUC1 BGLU18
AT3G14040 BGLU2 AT4G32370 AT5G24318 AT3G47040 AT5G44840 BGLU5 AT3G59850 AT4G18180 AT3G56310 BGLU7 AT1G76140 AT2G43870 AT4G13360 AT3G57790 AT3G06770 BGLU32 AT1G65570 AT4G29360 AT4G19750 AT4G24730 BGLU29 AT1G23460 AT5G13980 PYK10
AT5G17200 AT1G33220 BGLU25 AT5G39910 AT5G47340 BGLU44 MEE48 AT4G17483 BGLU19 AT2G26600 AT1G80170 AT5G64790 AT5G44830 AT3G03010 AT3G26720 BGLU24 BGLU27 AQI AT4G17180 BGLU13 BG5 HINT3 AT3G55430 BGLU6 AT4G32900
AT3G07840 AT4G31140 AT4G13720 AT5G20870 AT5G17080 AT3G07320 AT1G60590 AT3G05350 AT4G34480 AT1G30080 PGA4 ENDO2 AT5G47330 AT2G27500 AT5G03370 AT1G10640 AT4G19180 AT3G61810 AT1G19170 AT2G04062 AT2G45500 AT1G64760 BGLU8 AT2G16230 AT2G43890
AT4G26830 BGLU21 AT4G18340 AT3G24330 AT4G19730 BGLU22 AT5G16870 AT1G70500 AT5G55180 AT5G60730 AT5G41870 AT2G39640 AT5G11720 BGLU15 AT4G15165 AGAL2 AT3G62710 AT2G43860 AT5G58480 AT3G47050 AT3G15800 APP1 AT4G19760 AT1G03720 AT5G20940
AT1G05660 AT5G64380 BGLU28 AT3G48950 PEN2 AT1G77790 AT5G20950 AT1G80140 AT1G05650 AT3G10350 AT1G77780 AT3G25400 AT5G67460

EC_4 lyases (24):
ACS10, ACS12, AT1G29810, AT1G74010, AT3G09540, AT3G51440, AT3G51450, AT3G55140, AT3G57010, AT3G57020, AT3G57030, AT3G60950, AT5G22020, AT5G28237, CYN, LAP3, LOS2, SS2, SS3, SSL1, SSL2, SSL3, SSL4, YLS2

EC_5 isomerases (12):
- AT3G66654 (Cyclophilin-like peptidyl-prolyl cis-trans isomerase family protein)
- AT1G44478 (Cyclophilin)
- AT1G77060 (Phosphoenolpyruvate carboxylase family protein)
- AT5G57655 (xylose isomerase family protein)
- AT2G47320 (Cyclophilin-like peptidyl-prolyl cis-trans isomerase family protein)
- iPGAM1 (Phosphoglycerate mutase, 2,3-bisphosphoglycerate-independent)
- CYP59 (cyclophilin 59)
- AT1G21440 (Phosphoenolpyruvate carboxylase family protein)
- AT2G43180 (Phosphoenolpyruvate carboxylase family protein)
- AT1G26940 (Cyclophilin-like peptidyl-prolyl cis-trans isomerase family protein)
- AT5G35100 (Cyclophilin-like peptidyl-prolyl cis-trans isomerase family protein)
- iPGAM2 (Phosphoglycerate mutase, 2,3-bisphosphoglycerate-independent)

EC_6 ligases (7):
AT1G18130, AT1G68420, AT4G11030, LACS1, LACS2, LACS3, LACS4

MapMan bin: Enzyme classification
Identifier: 50
Child terms with annotated genes: Enzyme classification > EC_1 oxidoreductases (391); Enzyme classification > EC_2 transferases (379); Enzyme classification > EC_3 hydrolases (213); Enzyme classification > EC_4 lyases (24); Enzyme classification > EC_5 isomerases (12); Enzyme classification > EC_6 ligases (7)
